Organism: Mus musculus (translated from human by orthology)

Regulation collected from pathway and interaction resources:
1. Znf263 (Zinc finger protein 263) regulates transcription of [this gene product] [ENCODE-proximal, PAZAR, ReMap, DoRothEA confidence B; PMID 19887448]
2. Binding partners, no direction known: Mal [HuRI, IntAct; PMID 25416956, 32296183]

Target: Fibcd1
Identifier: A2AV25
Protein name: Fibrinogen C domain-containing protein 1